Starch and sucrose metabolism - Acidilobus saccharovorans
KEGG pathway asc00500
Organism: Acidilobus saccharovorans (Prokaryotes > Archaea > Thermoproteota > Acidilobus)
Derived from the reference map by orthology, which does not show that the pathway is active here.
Only part of this genome's gene assignments is listed here.
Class: Metabolism > Carbohydrate metabolism

## Glycogen degradation, glycogen => glucose-6P (module M00855, partly present)
1. Starch => D-Glucose 1-phosphate. Starch + Orthophosphate <=> Amylose + D-Glucose 1-phosphate (R02111, EC 2.4.1.1). Catalysed by glycogen phosphorylase: ASAC_1075; 4-alpha-glucanotransferase: ASAC_0898.
2. D-Glucose 1-phosphate <=> D-Glucose 6-phosphate (R08639, EC 5.4.2.2). Catalysed by phosphomannomutase / phosphoglucomutase: ASAC_0747.

## Further reactions
- ADP-glucose => Amylose. ADP-glucose + Amylose <=> ADP + Amylose (R02421, EC 2.4.1.21). Catalysed by starch synthase: ASAC_0363.
- D-Glucose => D-Glucose 6-phosphate. ATP + D-Glucose <=> ADP + D-Glucose 6-phosphate (R00299, EC 2.7.1.2). Catalysed by glucokinase: ASAC_0878.
- D-Glucose 6-phosphate <=> D-Fructose 6-phosphate (R00771, EC 5.3.1.9). Catalysed by glucose/mannose-6-phosphate isomerase: ASAC_1207.
- UDP-glucose + D-Glucose 6-phosphate => alpha,alpha'-Trehalose 6-phosphate. UDP-glucose + alpha-D-Glucose 6-phosphate <=> UDP + alpha,alpha'-Trehalose 6-phosphate (R02737, EC 2.4.1.15). Catalysed by trehalose 6-phosphate synthase/phosphatase: ASAC_0796.
- alpha,alpha'-Trehalose 6-phosphate => alpha,alpha-Trehalose. alpha,alpha'-Trehalose 6-phosphate + H2O <=> alpha,alpha-Trehalose + Orthophosphate (R02778, EC 3.1.3.12). Catalysed by trehalose 6-phosphate synthase/phosphatase: ASAC_0796.
- Starch => D-Glucose. Starch + H2O <=> D-Glucose + Starch (R01790, EC 3.2.1.3). Catalysed by glucoamylase: ASAC_0335.
- Starch <=> Dextrin + Maltose (R02112, EC 3.2.1.1, 3.2.1.133). Catalysed by cyclomaltodextrinase / maltogenic alpha-amylase / neopullulanase: ASAC_1074; alpha-amylase: ASAC_0362.
- Maltose => D-Glucose + Amylose. Amylose + n D-Glucose <=> n Maltose (R05196, EC 2.4.1.25). Catalysed by 4-alpha-glucanotransferase: ASAC_0898.
- Maltose => alpha-Maltose 1-phosphate. ATP + Maltose <=> ADP + alpha-Maltose 1-phosphate (R09945, EC 2.7.1.175). Catalysed by maltokinase: ASAC_0334.
- Dextrin => D-Glucose. Dextrin + H2O <=> D-Glucose + Dextrin (R01791, EC 3.2.1.3). Catalysed by glucoamylase: ASAC_0335.
- Cyclomaltodextrin => Maltodextrin. Cyclomaltodextrin + H2O <=> Maltodextrin (R03122, EC 3.2.1.54). Catalysed by cyclomaltodextrinase / maltogenic alpha-amylase / neopullulanase: ASAC_1074.
- Maltodextrin => Maltose. Maltodextrin + H2O <=> Maltose (R11262, EC 3.2.1.1, 3.2.1.133). Catalysed by cyclomaltodextrinase / maltogenic alpha-amylase / neopullulanase: ASAC_1074; alpha-amylase: ASAC_0362.
